GMP biosynthesis in Auxenochlorella protothecoides

Class: Purine metabolism. Proteins placed by automatic annotation (unreviewed entries).

Sub-pathway: GMP from XMP (L-Gln route)
Step 1 of 1: GMP synthase (glutamine-hydrolyzing) (EC 6.3.5.2). Genes: F751_0397 (A0A087SSR9)
  XMP + L-glutamine + ATP + H2O = GMP + L-glutamate + AMP + diphosphate + 2 H(+) [RHEA:11680]
